A KEGG organism pathway
Organism: Phaenicophaeus curvirostris (chestnut-breasted malkoha) (Eukaryotes > Animals > Birds > other Neoaves)
Projected from a reference pathway through KEGG orthologs, so not all of it need apply to this organism.
Only part of this genome's gene assignments is listed here.

[Genes]
CD86 (138725385): CD86 antigen [K05413]

Name of this pathway: Virion - Adenovirus - Phaenicophaeus curvirostris (chestnut-breasted malkoha)
KEGG pathway pcur03267
Class: Genetic Information Processing > Information processing in viruses
